Cyp11a1
Organism: Rattus norvegicus (translated from human by orthology)
Identifier: A0A8I6AA11

Regulation collected from pathway and interaction resources:
Crebbp activates Cyp11a1 [SPIKE; PMID 21826657]
Crtc2 (CREB-regulated transcription coactivator 2) activates Cyp11a1 [SPIKE; PMID 21826657]
Sirt3 activates Cyp11a1 [SIGNOR; PMID 22585829]
Signalling regulators without a cited paper, each activates Cyp11a1: Nr5a2 [Wang]
Nr5a1 (Steroidogenic factor 1) induces transcription of Cyp11a1 [ARACNe-GTEx, ExTRI, HOCOMOCO, IntAct, NTNU.Curated, TFactS, TRRUST, DoRothEA confidence A; PMID 10459866, 11057754, 11325530, 11328860, 11427738, 11463852, 11932209, 12101186, 12145340, 12530663, 15026180, 15289436, 15471945, 21520051, 22199361, 23358192, 23530236, 7479914, 8026494, 9013760, 9029712, 9314578]
Sp1 (Transcription factor Sp1) induces transcription of Cyp11a1 [ExTRI, NTNU.Curated, RegNetwork, TFactS, TRED, TRRD, DoRothEA confidence A; PMID 10383457, 10446912, 10459866, 12217897, 20371701, 9013760]
Creb1 (Cyclic AMP-responsive element-binding protein 1) induces transcription of Cyp11a1 [ExTRI, GEREDB, NTNU.Curated, RegNetwork, TRED, TRRUST, DoRothEA confidence A; PMID 11057754, 11864972, 12530631, 17213386]
Jun (Transcription factor Jun) induces transcription of Cyp11a1 [ExTRI, GEREDB, RegNetwork, TRED, TRRUST, DoRothEA confidence A; PMID 11057754, 11325530, 17210646, 7629150]
D4A0S1 represses transcription of Cyp11a1 [ExTRI, GEREDB, NTNU.Curated, SIGNOR, TRRUST, DoRothEA confidence D; PMID 19917504, 21862621, 22847492]
A6K7W1 induces transcription of Cyp11a1 [ExTRI, TRRUST, DoRothEA confidence D; PMID 15471945, 18004979]
Grhl1 represses transcription of Cyp11a1 [ExTRI, GEREDB, NTNU.Curated, TRRUST, DoRothEA confidence D; PMID 16730372, 18004979]
Nr5a2 (Nuclear receptor subfamily 5 group A member 2) induces transcription of Cyp11a1 [ExTRI, HOCOMOCO, TRRUST, DoRothEA confidence C; PMID 15613430, 19067654]
Tfap2a induces transcription of Cyp11a1 [ExTRI, RegNetwork, TRED, TRRUST, DoRothEA confidence A; PMID 10446912, 17213386]
Ubp1 induces transcription of Cyp11a1 [ExTRI, TRRUST, DoRothEA confidence D; PMID 15471945, 18004979]
A0A8I5ZJF5 represses transcription of Cyp11a1 [ExTRI, GEREDB, NTNU.Curated; PMID 18056793]
A0A8I5ZW83 represses transcription of Cyp11a1 [NTNU.Curated; PMID 18056793]
A6I0N3 represses transcription of Cyp11a1 [NTNU.Curated; PMID 18056793]
Gata6 (Transcription factor GATA-6) induces transcription of Cyp11a1 [ExTRI, GEREDB, SIGNOR, TRRUST, DoRothEA confidence D; PMID 15284005]
Nr4a1 (Nuclear receptor subfamily 4 group A member 1) induces transcription of Cyp11a1 [GEREDB, TRRUST, DoRothEA confidence D; PMID 20083153]
Runx2 induces transcription of Cyp11a1 [ExTRI, NTNU.Curated; PMID 19342447]
Sf1 induces transcription of Cyp11a1 [TRRUST; PMID 19477906]
Binding partners, no direction known: Fdx1 [HINT, HPRD; PMID 1429635, 21636783, 1917982]; Smad2 [HPRD, SPIKE; PMID 15231748]; Smad3 [HPRD, SPIKE; PMID 15231748, 16189514]; Smad9 [HPRD, SPIKE; PMID 15231748, 16189514]